Organism: Synechocystis sp. PCC 6803

Inferred computationally, by protein orthology, from the curated rice pathway; names of forms and residue numbers follow that pathway's proteins.

Steps (the source gives no order):

Step 1: Conversion of L-Cys to L-Ala
Reaction: a protein L-cysteine + L-Cys -> L-Ala + a protein-S-sulfanylcysteine
Location: mitochondrial matrix
Catalysed by: nifS, cysteine desulfurase activity (EC 2.8.1.7)
Where:
  L-Cys = L-cysteine zwitterion
  L-Ala = L-alanine zwitterion

Step 2: Conversion of L-Cys to sulfide
Reaction: H2O + L-Cys -> NH3 + S(2-) + PYR
Location: peroxisomal matrix
Catalysed by: cefD, L-cysteine desulfhydrase activity (EC 4.4.1.1)
Where:
  S(2-) = sulfide(2-)
  PYR = pyruvate

Step 3: Conversion of L-Cys to sulfide
Reaction: H2O + L-Cys -> NH3 + PYR + S(2-)
Location: cytosol
Catalysed by: cefD, L-cysteine desulfhydrase activity (EC 4.4.1.1)

Members (2): cefD, nifS

Name of the pathway: Cysteine degradation
Plant Reactome R-SPC-1119612; GO: L-cysteine catabolic process (GO:0019448)

Parent pathway: Amino acid catabolism